Glyoxylate cycle in Starkeya nomas

Class: Carbohydrate metabolism. Proteins placed by automatic annotation (unreviewed entries).

Sub-pathway: (S)-malate from isocitrate
Step 2 of 2: malate synthase (EC 2.3.3.9). Genes: glcB (STARVERO_00720, A0A5S9NIG0)
  glyoxylate + acetyl-CoA + H2O = (S)-malate + CoA + H(+) [RHEA:18181]
